L-serine biosynthesis in Thioclava pacifica DSM 10166

Class: Amino-acid biosynthesis. Proteins placed by automatic annotation (unreviewed entries).

Sub-pathway: L-serine from 3-phospho-D-glycerate
Step 1 of 3: phosphoglycerate dehydrogenase (EC 1.1.1.95); 2-oxoglutarate reductase (EC 1.1.1.399). Genes: TP2_05700 (A0A074JEV7)
  (2R)-3-phosphoglycerate + NAD(+) = 3-phosphooxypyruvate + NADH + H(+) [RHEA:12641]
  (R)-2-hydroxyglutarate + NAD(+) = 2-oxoglutarate + NADH + H(+) [RHEA:49612]
Step 2 of 3: phosphoserine transaminase (EC 2.6.1.52). Genes: TP2_05695 (A0A074JD10)
  O-phospho-L-serine + 2-oxoglutarate = 3-phosphooxypyruvate + L-glutamate [RHEA:14329]
Step 3 of 3: phosphoserine phosphatase (EC 3.1.3.3). Genes: TP2_05690 (A0A074JFR3)
  O-phospho-D-serine + H2O = D-serine + phosphate [RHEA:24873]
  O-phospho-L-serine + H2O = L-serine + phosphate [RHEA:21208]
